Chromatin organisation > post-translational histone modification > histone acetylation
Avicennia marina, MapMan bin assignment (PLAZA 5.0)

Identifier: 12.3.1
Parent bin: Chromatin organisation > post-translational histone modification
Child terms with annotated genes: Chromatin organisation > post-translational histone modification > histone acetylation > NuA4 histone acetyltransferase complex (25); Chromatin organisation > post-translational histone modification > histone acetylation > histone acetyltransferase (HAC/HPCAT) (3)

Chromatin organisation > post-translational histone modification > histone acetylation > NuA4 histone acetyltransferase complex (25):
- MSTRG.21126
- MSTRG.23660
- MSTRG.2704
- MSTRG.20025
- MSTRG.21496
- MSTRG.24147
- MSTRG.16445
- MSTRG.5179
- MSTRG.7750
- MSTRG.22428
- MSTRG.3477
- MSTRG.21711
- MSTRG.12779
- MSTRG.4553
- MSTRG.22251
- MSTRG.4200
- MSTRG.18657
- MSTRG.9892
- MSTRG.18000
- MSTRG.18320
- MSTRG.3446
- MSTRG.27896
- MSTRG.9268
- MSTRG.2713
- MSTRG.27677

Chromatin organisation > post-translational histone modification > histone acetylation > histone acetyltransferase (HAC/HPCAT) (3):
- MSTRG.14120
- MSTRG.14869
- MSTRG.6589
